Organism: Solanum lycopersicum
Source: MapMan bin assignment (PLAZA 5.0)

BRCA1-BARD1 heterodimer (6):
- LOC101256776 (BRCA1-associated RING domain protein 1)
- LOC101264126 (BRCA1-associated RING domain protein 1)
- Solyc09g066080.3
- Solyc12g042000.3
- LOC101247940 (uncharacterized LOC101247940)
- Solyc12g041980.3

BRCC complex (6):
LOC101264320, LOC101265551, LOC101267881, RAD51, Solyc02g050200.2, Solyc02g050210.2

Resection MRE11-RAD50-NBS1 (MRN) complex (2):
- LOC101256382 (DNA repair protein RAD50)
- Solyc02g081520.3

Exonuclease (2):
LOC101245831, Solyc02g071530.2

Factor (2):
- LOC101267999 (uncharacterized LOC101267999)
- LOC101247749 (uncharacterized LOC101247749)

Smc5-Smc6 complex (11):
Solyc01g006460.3 LOC101251938 LOC101263499 LOC101257695 Solyc10g018870.2 LOC101253591 LOC101262030 LOC101244924 LOC101261194 LOC101255831 Solyc04g025510.4

SsDNA endonuclease (1):
Solyc01g086930.4

Single-strand annealing (SSA) pathway (3):
- LOC101253055 (DNA repair protein RAD51 homolog 2)
- LOC101255234 (DNA repair protein XRCC2 homolog)
- Solyc11g073220.3

MapMan bin: DNA damage response > homologous recombination repair (HR)
Identifier: 14.3
Parent bin: DNA damage response
Child terms with annotated genes: DNA damage response > homologous recombination repair (HR) > BRCA1-BARD1 DNA-damage response heterodimer (6); DNA damage response > homologous recombination repair (HR) > BRCC DNA-damage response complex (6); DNA damage response > homologous recombination repair (HR) > DNA resection MRE11-RAD50-NBS1 (MRN) complex (2); DNA damage response > homologous recombination repair (HR) > exonuclease (EXO1) (2); DNA damage response > homologous recombination repair (HR) > repair factor (MDC1) (2); DNA damage response > homologous recombination repair (HR) > Smc5-Smc6 complex (11); DNA damage response > homologous recombination repair (HR) > ssDNA endonuclease (COM1/SAE2) (1); DNA damage response > homologous recombination repair (HR) > single-strand annealing (SSA) pathway (3)
